Regulon: WRKY45 targets
Species: Arabidopsis thaliana
Database: PlantRegMap
Transcription factor gene: AT3G01970
Family: WRKY
Product: WRKY DNA-binding protein 45
Method: promoter motif matches that lie in conserved elements or pass the FunTFBS conservation filter

Targets with a functional binding site (FunTFBS) (75):
AKR4C10, AMT1;3, ARFD1A, AT1G05700, AT1G13310, AT1G13550, AT1G15530, AT1G21380, AT1G25390, AT1G29290, AT1G33340, AT1G33840, AT1G59960, AT1G59970, AT1G68940, AT1G69450, AT1G71200, AT1G72200, AT1G80450, AT2G03810, AT2G18590, AT2G20835, AT2G32030, AT2G37780, AT2G39518,
AT3G15240, AT3G22800, AT3G24610, AT3G27845, AT3G29034, AT3G48070, AT3G54790, AT3G57760, AT3G58310, AT4G09780, AT4G23970, AT5G14030, AT5G17820, AT5G24040, AT5G45670, AT5G52530, AT5G59270, AT5G66950, CAM2, CERK1, CPC, CRCK1, G6PD5, IGMT3, IOS1,
IWS1, JAZ12, LURP1, LYK5, MEE16, MEE39, MEK1, MIR829, mtHsc70-1, OBE1, PEP7, PGSIP4, Phox1, PLL3, RPL12-C, SCRL21, SPPL4, SPT42, STT3A, SVB, TTL4, WOX4, WRKY26, WRKY9, ZIP8

Targets with a motif in a conserved element (312):
3BETAHSD/D1, AAE18, ABCG16, ACA1, ACLA-3, ALPHA DOX2, AMT1;1, ASE1, AT1G02040, AT1G02360, AT1G03370, AT1G05450, AT1G06135, AT1G07160, AT1G07170, AT1G10040, AT1G10050, AT1G11490, AT1G11500, AT1G11925, AT1G12250, AT1G12760, AT1G12990, AT1G13000, AT1G14010,
AT1G16100, AT1G16670, AT1G17850, AT1G17860, AT1G19210, AT1G19380, AT1G20515, AT1G20640, AT1G23840, AT1G26690, AT1G26773, AT1G27350, AT1G30550, AT1G30680, AT1G33610, AT1G34750, AT1G44160, AT1G48200, AT1G48640, AT1G49032, AT1G51850, AT1G52200, AT1G53163, AT1G54460, AT1G55450,
AT1G55460, AT1G57700, AT1G59910, AT1G61270, AT1G63660, AT1G64380, AT1G69520, AT1G73740, AT1G76970, AT1G78530, AT1G78830, AT1G80520, AT2G05160, AT2G13665, AT2G17760, AT2G19130, AT2G21840, AT2G23200, AT2G23520, AT2G23700, AT2G24130, AT2G28450, AT2G28460, AT2G30020, AT2G30180,
AT2G30300, AT2G32600, AT2G33950, AT2G34330, AT2G34350, AT2G34400, AT2G37820, AT2G40520, AT2G41120, AT2G41640, AT2G42060, AT2G43620, AT2G43760, AT2G43850, AT2G47630, AT3G03000, AT3G03500, AT3G03700, AT3G04780, AT3G05390, AT3G06142, AT3G07540, AT3G09960, AT3G12020, AT3G13175,
AT3G22020, AT3G23175, AT3G24518, AT3G26440, AT3G26910, AT3G27150, AT3G47380, AT3G47670, AT3G48570, AT3G49130, AT3G49370, AT3G49400, AT3G49410, AT3G53050, AT3G53080, AT3G53770, AT3G54780, AT3G55050, AT3G55840, AT3G56410, AT3G58770, AT3G60520, AT3G61200, AT3G62120, AT3G62220,
AT4G01700, AT4G02250, AT4G09110, AT4G13500, AT4G14280, AT4G14370, AT4G15670, AT4G16563, AT4G18810, AT4G18815, AT4G20770, AT4G22530, AT4G23440, AT4G24265, AT4G24290, AT4G24320, AT4G26470, AT4G27480, AT4G34150, AT4G34180, AT4G34270, AT4G36500, AT4G38820, AT5G05230, AT5G07150,
AT5G07360, AT5G15870, AT5G16210, AT5G16940, AT5G20045, AT5G23027, AT5G23340, AT5G25050, AT5G38850, AT5G40275, AT5G41100, AT5G42440, AT5G43000, AT5G44090, AT5G46510, AT5G47740, AT5G48370, AT5G52140, AT5G53030, AT5G53050, AT5G53080, AT5G53486, AT5G54860, AT5G55131, AT5G57230,
AT5G59700, AT5G59990, AT5G61560, AT5G62420, AT5G64830, ATB' GAMMA, ATL15, ATMG00150, BAK1, BBM, BIR1, CHIA, CHX26, CK1, CNGC17, CNGC3, CNX5, CPK6, CRK26, CSLB01, CYP705A27, CYP705A33, CYP705A6, CZF1, DAF1,
EMB2024, EMB3119, ENGase85A, EP3, EXO70C2, EXO70H1, EXPA8, FBW2, FH8, FRO3, G6PD4, GER1, GH3.9, GLP5, GRP9, GSO1, HA7, HB24, IDD12, IDL1, ILA, IPK2a, iqd21, ISU1, KAC1,
KAT3, LAC11, LACS4, LOG4, LUL4, LYK4, LYM2, MED6, MES15, MLO6, MMD1, MORF4, MSL4, MTN1, MUR4, NAK, NBR1, NFU1, NGA1, NHL3, NHO1, NiaP, NIP2;1, NIP3;1, NIP5;1,
NLA, NPR4, OCT2, OPCL1, P4H5, PAP1, PDE337, pEARLI4, petB, PHF1, PHO2, PIP5K3, PIRL1, PIRL6, PLL2, pPLAIIIbeta, PROT2, psbH, psbN, PSY1, PUB17, PUB22, PUB23, PUM6, PYD2,
rbcL, RBL6, RBOHD, RHF1A, RHS19, ROPGEF5, rpoA, SAE1B, SCE1, SCL13, SD2-5, SDR5, SHB1, SP1L3, SPHK2, SPL1, SULTR1;1, SZF1, TAS3, TLP10, TPC1, TT8, TTL3, UPS1, UREG,
USPL1, UVR8, VRN5, WAKL6, WAVH2, WRKY15, WRKY29, WRKY30, WRKY42, XT2, XTH18, ZIP2
